One subsystem of EMBL GEMs Hoyosella subflava DQS3 9A1, a genome-scale metabolic model of Hoyosella subflava DQS3 9A1: 17 reactions and 22 genes.
The model file names no subsystems; reactions are grouped by the subsystem or pathway that their identifiers have in BiGG, VMH, KEGG or MetaCyc, so a group may be only a fragment of its pathway.

1. Oxoglutarate dehydrogenase (dihydrolipoamide S-succinyltransferase), EC 2.3.1.61
   Coenzyme A + S Succinyldihydrolipoamide → Succinyl-CoA + Dihydrolipoamide  (cytosol)
   Genes: WP_013806063.1

2. Succinyl-CoA synthetase (ADP-forming), EC 6.2.1.5
   ATP + Coenzyme A + Succinate ⇌ ADP + Phosphate + Succinyl-CoA  (cytosol)
   Genes: WP_013808369.1 and WP_013808370.1

3. FRD, EC 1.3.5.1
   Flavin adenine dinucleotide reduced + Fumarate → Flavin adenine dinucleotide oxidized + Succinate  (cytosol)
   Genes: WP_013807753.1 and WP_013807754.1 and WP_013807755.1 and WP_013807756.1

4. Fumarate reductase, EC 1.3.99.1
   2-Demethylmenaquinol 8 + Fumarate → 2-Demethylmenaquinone 8 + Succinate  (cytosol)
   Genes: WP_013808702.1 and WP_013808704.1 and WP_013808705.1 and WP_041451212.1

5. Fumarase, EC 4.2.1.2
   Fumarate + H2O ⇌ L-Malate  (cytosol)
   Genes: WP_013808194.1

6. Malate dehydrogenase, EC 1.1.1.37
   L-Malate + Nicotinamide adenine dinucleotide ⇌ H+ + Nicotinamide adenine dinucleotide - reduced + Oxaloacetate  (cytosol)
   Genes: WP_041452366.1

7. Citrate synthase, EC 2.3.3.3
   Acetyl-CoA + H2O + Oxaloacetate → Citrate + Coenzyme A + H+  (cytosol)
   Genes: WP_013805653.1 or WP_013805655.1

8. Aconitase, EC 4.2.1.3
   Citrate ⇌ Isocitrate  (cytosol)
   Genes: WP_013806712.1

9. Aconitase (half-reaction B, Isocitrate hydro-lyase), EC 4.2.1.3
   Cis-Aconitate + H2O ⇌ Isocitrate  (cytosol)
   Genes: WP_013809280.1

10. Isocitrate dehydrogenase (NADP), EC 1.1.1.42
   Isocitrate + Nicotinamide adenine dinucleotide phosphate ⇌ 2-Oxoglutarate + CO2 + Nicotinamide adenine dinucleotide phosphate - reduced  (cytosol)
   Genes: WP_013808770.1 or WP_013809241.1

11. 2 oxoglutarate decarboxylase, EC 4.1.1.71
   2-Oxoglutarate + H+ → CO2 + Succinic semialdehyde  (cytosol)
   Genes: WP_013808117.1

12. Aconitase (half-reaction A, Citrate hydro-lyase), EC 4.2.1.3
   Citrate ⇌ Cis-Aconitate + H2O  (cytosol)
   Genes: WP_013809280.1

13. Citrate lyase, EC 4.1.3.6
   Citrate → Acetate + Oxaloacetate  (cytosol)
   Genes: WP_013809130.1

14. Malate dehydrogenase (ubiquinone 8 as acceptor)
   L-Malate + Ubiquinone-8 → Oxaloacetate + Ubiquinol-8  (cytosol)
   Genes: WP_013806406.1

15. Malate dehydrogenase (menaquinone 8 as acceptor)
   L-Malate + Menaquinone 8 → Menaquinol 8 + Oxaloacetate  (cytosol)
   Genes: WP_013806406.1

16. Fumarate reductase
   Fumarate + Menaquinol 8 → Menaquinone 8 + Succinate  (cytosol)
   Genes: WP_013808702.1 and WP_013808704.1 and WP_013808705.1 and WP_041451212.1

17. Succinate dehydrogenase, EC 1.3.5.1
   Flavin adenine dinucleotide reduced + Fumarate → Flavin adenine dinucleotide oxidized + Succinate  (cytosol)
   Genes: WP_013808702.1 and WP_013808704.1 and WP_013808705.1 and WP_041451212.1

Subsystem: Citric Acid Cycle